S-adenosylmethioninamine biosynthesis in Nothoprocta perdicaria

Class: Amine and polyamine biosynthesis. Proteins placed by automatic annotation (unreviewed entries).

Sub-pathway: S-adenosylmethioninamine from S-adenosyl-L-methionine
Step 1 of 1: adenosylmethionine decarboxylase (EC 4.1.1.50). Genes: AMD1 (A0A8C6ZJA7)
  S-adenosyl-L-methionine + H(+) = S-adenosyl 3-(methylsulfanyl)propylamine + CO2 [RHEA:15981]
